Protein homeostasis > ubiquitin-proteasome system > ubiquitin-fold protein conjugation > SUMO conjugation (sumoylation) > SUMO E3 ligase activities
Fragaria vesca, MapMan bin assignment (PLAZA 5.0)

Identifier: 19.2.2.2.4
Parent bin: Protein homeostasis > ubiquitin-proteasome system > ubiquitin-fold protein conjugation > SUMO conjugation (sumoylation)
Child terms with annotated genes: Protein homeostasis > ubiquitin-proteasome system > ubiquitin-fold protein conjugation > SUMO conjugation (sumoylation) > SUMO E3 ligase activities > E3 ligase (SIZ1) (2); Protein homeostasis > ubiquitin-proteasome system > ubiquitin-fold protein conjugation > SUMO conjugation (sumoylation) > SUMO E3 ligase activities > E3 ligase (HPY2/NSE2) (1)

Protein homeostasis > ubiquitin-proteasome system > ubiquitin-fold protein conjugation > SUMO conjugation (sumoylation) > SUMO E3 ligase activities > E3 ligase (SIZ1) (2):
FvH4_3g32990, FvH4_7g19970

Protein homeostasis > ubiquitin-proteasome system > ubiquitin-fold protein conjugation > SUMO conjugation (sumoylation) > SUMO E3 ligase activities > E3 ligase (HPY2/NSE2) (1):
- FvH4_3g19260
